Inorganic Ion Transport and Metabolism in Thermaerobacter marianensis DSM 12885
Subsystem of EMBL GEMs Thermaerobacter marianensis DSM 12885, a genome-scale metabolic model of Thermaerobacter marianensis DSM 12885. It holds 19 reactions and 16 genes.
The model file names no subsystems; reactions are grouped by the subsystem or pathway that their identifiers have in BiGG, VMH, KEGG or MetaCyc, so a group may be only a fragment of its pathway.

1. Calcium / sodium antiporter (1:1)
   Calcium [cytosol] + Sodium [periplasm] ⇌ Sodium [cytosol] + Calcium [periplasm]

2. Cadmium (+2) transport in via permease (no H+)
   Cadmium [periplasm] → Cadmium [cytosol]

3. Chloride transport out via proton antiport (2:1) (periplasm)
   H+ [cytosol] + 2 Chloride [periplasm] → 2 Chloride [cytosol] + H+ [periplasm]

4. Cobalt (Co+2) ABC transporter (periplasm)
   ATP [cytosol] + Co2+ [cytosol] + H2O [cytosol] → ADP [cytosol] + H+ [cytosol] + Phosphate [cytosol] + Co2+ [periplasm]
   Genes: WP_083816698.1

5. Cuprous Oxidase (Cu+1), EC 1.16.3
   4 Cu+ + 4 H+ + O2 → 4 Cu2+ + 2 H2O  (periplasm)
   Genes: WP_013495919.1 or WP_013495998.1

6. Copper (Cu+2) ABC transporter (periplasm), EC 3.6.3.4
   ATP [cytosol] + Cu2+ [cytosol] + H2O [cytosol] → ADP [cytosol] + H+ [cytosol] + Phosphate [cytosol] + Cu2+ [periplasm]
   Genes: WP_013495973.1

7. Ferroxidase, EC 1.16.3.1
   4 Fe2+ + 4 H+ + O2 → 4 Fe3+ + 2 H2O  (periplasm)
   Genes: WP_013495919.1 or WP_013495998.1

8. Potassium transport out via proton antiport (periplasm)
   Potassium [cytosol] + H+ [periplasm] → H+ [cytosol] + Potassium [periplasm]
   Genes: WP_013495351.1

9. Magnesium (Mg+2) ABC transporter (ubtake, periplasm), EC 3.6.3.2
   ATP [cytosol] + H2O [cytosol] + Magnesium [periplasm] → ADP [cytosol] + H+ [cytosol] + Magnesium [cytosol] + Phosphate [cytosol]
   Genes: WP_013494655.1

10. Manganese Mn2 transport via ABC system periplasm, EC 3.6.3.35
   ATP [cytosol] + H2O [cytosol] + Mn2+ [periplasm] → ADP [cytosol] + H+ [cytosol] + Mn2+ [cytosol] + Phosphate [cytosol]
   Genes: WP_013494982.1 and WP_013494983.1 and WP_013494984.1

11. Molybdate transport via ABC system (periplasm), EC 3.6.3.29
   ATP [cytosol] + H2O [cytosol] + Molybdate [periplasm] → ADP [cytosol] + H+ [cytosol] + Molybdate [cytosol] + Phosphate [cytosol]

12. Sodium proton antiporter (H:NA is 2) (periplasm)
   Sodium [cytosol] + 2 H+ [periplasm] → 2 H+ [cytosol] + Sodium [periplasm]
   Genes: WP_013496537.1

13. Sodium transport out via proton antiport (cytoplasm to periplasm)
   Sodium [cytosol] + H+ [periplasm] → H+ [cytosol] + Sodium [periplasm]
   Genes: WP_013495351.1 or WP_013496538.1

14. Ammonia reversible transport (periplasm)
   Ammonium [periplasm] ⇌ Ammonium [cytosol]
   Genes: none (spontaneous)

15. O2 transport via diffusion (periplasm)
   O2 [periplasm] ⇌ O2 [cytosol]
   Genes: none (spontaneous)

16. Phosphate transport via ABC system (uptake, periplasm), EC 3.6.3.27
   ATP [cytosol] + H2O [cytosol] + Phosphate [periplasm] → ADP [cytosol] + H+ [cytosol] + 2 Phosphate [cytosol]
   Genes: WP_013496057.1 and WP_013496058.1 and WP_013496059.1 and WP_042501952.1

17. Sulfate transport in via proton symport (periplasm to cytoplasm)
   H+ [periplasm] + Sulfate [periplasm] → H+ [cytosol] + Sulfate [cytosol]

18. Zinc (Zn+2) ABC transporter, efflux (periplasm), EC 3.6.3.5
   ATP [cytosol] + H2O [cytosol] + Zinc [cytosol] → ADP [cytosol] + H+ [cytosol] + Phosphate [cytosol] + Zinc [periplasm]
   Genes: WP_013496434.1

19. Zinc (Zn+2) transport via ABC system (periplasm), EC 3.6.3.5
   ATP [cytosol] + H2O [cytosol] + Zinc [periplasm] → ADP [cytosol] + H+ [cytosol] + Phosphate [cytosol] + Zinc [cytosol]
   Genes: WP_013494982.1 and WP_013494983.1 and WP_013494984.1